Organism: Periophthalmus magnuspinnatus. Proteins placed by automatic annotation (unreviewed entries).

Sub-pathway: D-glyceraldehyde 3-phosphate and beta-D-fructose 6-phosphate from D-ribose 5-phosphate and D-xylulose 5-phosphate (non-oxidative stage)
Step 2 of 3: transaldolase (EC 2.2.1.2). Genes: ENSPMGG00000021171.1 (A0A3B4B9P9)
  D-sedoheptulose 7-phosphate + D-glyceraldehyde 3-phosphate = D-erythrose 4-phosphate + beta-D-fructose 6-phosphate [RHEA:17053]

Sub-pathway: D-ribulose 5-phosphate from D-glucose 6-phosphate (oxidative stage)
Step 1 of 3: glucose-6-phosphate dehydrogenase (NADP(+)) (EC 1.1.1.49); glucose-6-phosphate dehydrogenase [NAD(P)(+)] (EC 1.1.1.363). Genes: ENSPMGG00000004452.1 (A0A3B3ZL01), ENSPMGG00000023421.1 (A0A3B4BHL8)
  D-glucose 6-phosphate + NADP(+) = 6-phospho-D-glucono-1,5-lactone + NADPH + H(+) [RHEA:15841]
Step 2 of 3: 6-phosphogluconolactonase (EC 3.1.1.31). Genes: ENSPMGG00000005575.1 (A0A3B3ZQ95)
  6-phospho-D-glucono-1,5-lactone + H2O = 6-phospho-D-gluconate + H(+) [RHEA:12556]
Step 3 of 3: phosphogluconate dehydrogenase (NADP(+)-dependent, decarboxylating) (EC 1.1.1.44). Genes: ENSPMGG00000013795.1 (A0A3B4AKB1)
  6-phospho-D-gluconate + NADP(+) = D-ribulose 5-phosphate + CO2 + NADPH [RHEA:10116]

Not placed at a step:
Other members. Genes: ENSPMGG00000007867.1 (A0A3B3ZZ00), ENSPMGG00000012333.1 (A0A3B4AEI7)

Pathway: pentose phosphate pathway (carbohydrate degradation) in Periophthalmus magnuspinnatus.
